Organism: Spirosoma radiotolerans. Proteins placed by automatic annotation (unreviewed entries).

Member: UDP-N-acetylmuramate dehydrogenase (EC 1.3.1.98). Genes: murB (SD10_27900, A0A0E3ZZV8)
  UDP-N-acetyl-alpha-D-muramate + NADP(+) = UDP-N-acetyl-3-O-(1-carboxyvinyl)-alpha-D-glucosamine + NADPH + H(+) [RHEA:12248]
Member: glutamate racemase (EC 5.1.1.3). Genes: murI (SD10_10100, A0A0E3V790)
  L-glutamate = D-glutamate [RHEA:12813]
Member: UDP-N-acetylmuramoyl-L-alanine--D-glutamate ligase (EC 6.3.2.9). Genes: murD (SD10_22355, A0A0E3V9K4)
  UDP-N-acetyl-alpha-D-muramoyl-L-alanine + D-glutamate + ATP = UDP-N-acetyl-alpha-D-muramoyl-L-alanyl-D-glutamate + ADP + phosphate + H(+) [RHEA:16429]
Member: UDP-N-acetylglucosamine 1-carboxyvinyltransferase (EC 2.5.1.7). Genes: murA (SD10_03360, A0A0E3ZS09)
  phosphoenolpyruvate + UDP-N-acetyl-alpha-D-glucosamine = UDP-N-acetyl-3-O-(1-carboxyvinyl)-alpha-D-glucosamine + phosphate [RHEA:18681]
Member: UDP-N-acetylmuramate--L-alanine ligase (EC 6.3.2.8). Genes: murC (SD10_22370, A0A0E3ZYY4)
  UDP-N-acetyl-alpha-D-muramate + L-alanine + ATP = UDP-N-acetyl-alpha-D-muramoyl-L-alanine + ADP + phosphate + H(+) [RHEA:23372]
Member: UDP-N-acetylmuramoyl-L-alanyl-D-glutamate--2,6-diaminopimelate ligase (EC 6.3.2.13). Genes: murE (SD10_22300, A0A0E3V9K1)
  UDP-N-acetyl-alpha-D-muramoyl-L-alanyl-D-glutamate + meso-2,6-diaminopimelate + ATP = UDP-N-acetyl-alpha-D-muramoyl-L-alanyl-gamma-D-glutamyl-meso-2,6-diaminopimelate + ADP + phosphate + H(+) [RHEA:23676]
Member: peptidoglycan glycosyltransferase (EC 2.4.99.28). Genes: mtgA (SD10_14980, A0A0E4A0P1)
  [GlcNAc-(1->4)-Mur2Ac(oyl-L-Ala-gamma-D-Glu-L-Lys-D-Ala-D-Ala)](n)-di-trans,octa-cis-undecaprenyl diphosphate + beta-D-GlcNAc-(1->4)-Mur2Ac(oyl-L-Ala-gamma-D-Glu-L-Lys-D-Ala-D-Ala)-di-trans,octa-cis-undecaprenyl diphosphate = [GlcNAc-(1->4)-Mur2Ac(oyl-L-Ala-gamma-D-Glu-L-Lys-D-Ala-D-Ala)](n+1)-di-trans,octa-cis-undecaprenyl diphosphate + di-trans,octa-cis-undecaprenyl diphosphate + H(+) [RHEA:23708]
Member: UDP-N-acetylmuramoyl-tripeptide--D-alanyl-D-alanine ligase (EC 6.3.2.10). Genes: murF (SD10_02150, A0A0E3V5R4)
  D-alanyl-D-alanine + UDP-N-acetyl-alpha-D-muramoyl-L-alanyl-gamma-D-glutamyl-meso-2,6-diaminopimelate + ATP = UDP-N-acetyl-alpha-D-muramoyl-L-alanyl-gamma-D-glutamyl-meso-2,6-diaminopimeloyl-D-alanyl-D-alanine + ADP + phosphate + H(+) [RHEA:28374]
Member: phospho-N-acetylmuramoyl-pentapeptide-transferase (EC 2.7.8.13). Genes: mraY (SD10_22305, A0A0E3V8Z6)
  UDP-N-acetyl-alpha-D-muramoyl-L-alanyl-gamma-D-glutamyl-meso-2,6-diaminopimeloyl-D-alanyl-D-alanine + di-trans,octa-cis-undecaprenyl phosphate = di-trans,octa-cis-undecaprenyl diphospho-N-acetyl-alpha-D-muramoyl-L-alanyl-D-glutamyl-meso-2,6-diaminopimeloyl-D-alanyl-D-alanine + UMP [RHEA:28386]
Member: undecaprenyldiphospho-muramoylpentapeptide beta-N-acetylglucosaminyltransferase (EC 2.4.1.227). Genes: murG (SD10_22365, A0A0E3ZY40)
  di-trans,octa-cis-undecaprenyl diphospho-N-acetyl-alpha-D-muramoyl-L-alanyl-D-glutamyl-meso-2,6-diaminopimeloyl-D-alanyl-D-alanine + UDP-N-acetyl-alpha-D-glucosamine = di-trans,octa-cis-undecaprenyl diphospho-[N-acetyl-alpha-D-glucosaminyl-(1->4)]-N-acetyl-alpha-D-muramoyl-L-alanyl-D-glutamyl-meso-2,6-diaminopimeloyl-D-alanyl-D-alanine + UDP + H(+) [RHEA:31227]
Other members. Genes: SD10_14270 (A0A0E3V7H6), SD10_27670 (A0A0E4A0W8)

Pathway: peptidoglycan biosynthesis (cell wall biogenesis) in Spirosoma radiotolerans.
